AT5G08520 targets
Arabidopsis thaliana, PlantRegMap

Family: MYB
Product: Duplicated homeodomain-like superfamily protein
Method: promoter scan with the factor's binding motif, no further support

Genes with the motif in their promoter (250):
ENO1 FLS5 ELP2 AT4G39600 AT1G59800 IBR10 AT1G62290 AT1G06020 TRB3 CRF11 CAT1 BAM1 AT2G27229 ULP1D CHX6B AT1G28750 LON3 GAUT4 AT5G16410 AT1G09500 TBL12 AT5G53320 PnsL1 AT5G22050 HAOX2
SCPL7 YSL5 HSP17.4 AT4G00985 PDE340 AT4G37440 AT5G58375 MIR165b RALFL33 NSH3 XEG113 AT5G41109 AT1G79640 AT5G16650 SPL13A AT1G14240 AT3G59110 AT5G49530 AT3G18282 AT4G24420 SYP122 AT3G23180 AT5G43830 BPC1 ATG2
FWA UBL5 AT1G12530 AT3G62000 GLR2.4 AT1G80630 TTL1 AT2G33830 AT5G04030 AT2G17000 VDAC1 AT4G27450 AT1G33475 AT4G24810 AT1G17610 ERD14 PIN7 AT1G78750 AT2G09838 AT3G55573 AT5G37130 AT4G11990 HSFB4 AT3G56870 WAV2
AT4G08949 RLP27 RL2 AT2G44580 AT1G31319 AT3G57440 GRXC1 PDK AT4G05470 UBP18 CENP-C AT1G60160 AT5G58090 AT2G45710 ECIP1 AT5G35170 AT3G01340 AT5G44080 AT2G45700 XXT5 AT5G42670 AT3G13350 DREB2A AT1G32650 AT2G04340
AT1G45000 AT5G43520 AT3G27870 AT2G04900 AT3G14160 OEP7 ATSTE24 scpl47 AT1G15530 AT1G08900 AT5G03350 AT2G35680 AOC2 AT3G25080 AT2G30615 RALFL24 XTH2 AT5G65370 AT3G28820 AGL95 AT3G61105 AT5G51360 AT3G56390 CYP71B28 AT4G21110
AT3G59840 NDF5 BGLU44 AT1G17147 AT3G05540 AT1G14686 AT2G25780 AT4G00980 AT1G12470 RS27A AT5G33330 WRKY75 RBL15 AT5G25330 TBL8 SSP4b AT5G58720 AT4G08790 EXO70H7 FSD1 ADF2 emb1417 AT2G33051 AT5G38440 AT5G28190
AT4G25830 AT1G17600 AT5G01140 AT2G05330 BGLU16 AT3G18250 AT1G15650 NFS1 AT4G17245 AT5G16030 ASA1 AT5G58100 UBA2A AT4G26485 AT1G55365 AT2G36500 AT5G63740 AT1G35614 MUR1 AT3G16310 AT5G48760 PETE1 AT4G39830 CYP81D11 MIR823
AT5G64460 SCPL13 LBD9 AT5G07160 AT1G52070 AT2G14255 AT4G21215 AT4G10910 AAE7 AT4G36840 RPS2 AT3G06530 HAP6 AT4G14020 psbA MAP70-5 AT5G52890 EDA12 SBP1 ATG8E AT1G50659 EMB1006 AT5G53330 AT5G39080 5PTASE11
Hsp70-2 AT5G54820 AT1G32660 AT2G44380 AT1G74370 AT1G30200 AT2G07290 AT3G58030 WOX11 PRK AT3G19595 AT5G51845 SAE1B AT5G63020 AT1G06070 AT2G29310 AT1G70900 ACA8 AT5G59260 RTFL16 PAC1 AT1G69828 AT4G14720 AT5G29624 NF-YC7
AT5G57710 TRO AT4G01310 AT5G40250 AT3G13830 AT5G06890 AT4G18440 IQD3 SPL13B AT2G21640 PAP3 EMB2024 AGL41 GT-1 NUDT4 ASD1 EARLI1 CYP705A13 SCAR4 AT2G39410 AT4G01000 AT1G63610 TLP9 AT5G19060 AT3G54290
